# MAPK signaling pathway - Phodopus roborovskii (desert hamster)
KEGG pathway prob04010
Organism: Phodopus roborovskii (desert hamster) (Eukaryotes > Animals > Mammals > Rodents)
Genes are placed on KEGG's reference pathway by orthology. The organism may not use every step.
Class: Environmental Information Processing > Signal transduction

Interactions and regulation (reference wiring, genes placed by orthology):
* Key: -> activation, -| inhibition, => induced expression, =| repressed expression, --- binding, -+- dissociation, ..> indirect effect, -/- lost interaction, ... state change.
* 3',5'-Cyclic AMP -> Rapgef2; Prkaca/Prkacb
* Rapgef2 -> Hras group (Hras, Kras, Nras, Rras, Rras2, Mras)
* Hras group -> Braf; Raf1
* Hras group is linked to Map3k1 (relation type not given)
* Raf1 phosphorylates Map2k1 and Map2k2
* Map2k2 phosphorylates Mapk1/Mapk3/127216731 [ERK]
* Mapk1/Mapk3/127216731 [ERK] --- Lamtor3/127216227 [LAMTOR3]
* Mapk1/Mapk3/127216731 [ERK] phosphorylates Mapt, Stmn1, Pla2g4f group (Pla2g4f, Pla2g4d, Pla2g4e, Pla2g4b, Pla2g4a), Mknk2/Mknk1, Rps6ka1 group (Rps6ka1, Rps6ka3, Rps6ka6, Rps6ka2), Elk1, Elk4 and the complex of Myc + Max
* Lamtor3/127216227 [LAMTOR3] --- Map2k1; Map2k2
* Map2k1 phosphorylates Mapk1/Mapk3/127216731 [ERK]
* Rps6ka1 group phosphorylates Atf4
* Mknk2/Mknk1 phosphorylates Atf4
* Braf phosphorylates Map2k1 and Map2k2
* Map3k1 phosphorylates Chuk/Ikbkb/Ikbkg, Map2k4, Map2k1 and Map2k2
* Chuk/Ikbkb/Ikbkg ..> Nfkb1 group (Nfkb1, Nfkb2, Rela, Relb)
* Map2k4 --- Mapk8ip3; Crk/Crkl; Flna; Arrb2/Arrb1
* Map2k4 phosphorylates Mapk9/Mapk10/Mapk8
* Mapk8ip3 --- Map3k1
* Mapk9/Mapk10/Mapk8 --- Mapk8ip3; Crk/Crkl
* Mapk9/Mapk10/Mapk8 phosphorylates Jun/Fos, Jund, Elk1 and Tp53/127231704 [TP53]
* Mapk9/Mapk10/Mapk8 -| Nfatc1; Nfatc3 (phosphorylation)
* Prkaca/Prkacb phosphorylates Rap1a/Rap1b
* Rap1a/Rap1b -> Braf
* Diacylglycerol -> Prkca/Prkcb/Prkcg; Prkaca/Prkacb
* Prkca/Prkcb/Prkcg phosphorylates Hras group and Raf1
* Cacna1b group (Cacna1b, Cacna1c, Cacna1d, Cacna1e, Cacna1f, Cacna1g, Cacna1h, Cacna1i, Cacna1s, Cacna2d1, Cacna2d2, Cacna2d4, Cacnb1, Cacnb2, Cacnb4, Cacng1, Cacng2, Cacng3, Cacng4, Cacng5, Cacng6, Cacng7, Cacng8, 127229890 [CACNA1A], 127218679 [CACNA2D1], 127236843 [CACNA2D3]) is linked to Rasgrf1/Rasgrf2 and Rasgrp1 group (Rasgrp1, Rasgrp2, Rasgrp3, Rasgrp4) via Calcium cation
* Rasgrp1 group -> Hras group
* Rasgrf1/Rasgrf2 -> Hras group
* Egf group (Egf, Tgfa, Ereg, Areg, Fgf1, Fgf2, Fgf6, Fgf22, Fgf16, Fgf18, Fgf20, Fgf10, Fgf7, Fgf4, Fgf3, Fgf9, Fgf17, Fgf5, Fgf8, Fgf19, Fgf21, Fgf23, Ngf, Bdnf, Ntf3, Ntf4, Igf1, Igf2, Pdgfa, Pdgfb, Pdgfd, Pdgfc, Csf1, Kitlg, Flt3lg, Vegfa, Vegfb, Pgf, Vegfd, Vegfc, Hgf, Angpt1, Angpt2, Angpt4, Efna2, Efna5, Efna1, Efna3, Efna4, Gdnf, Nrtn, Artn, Pspn) -> Egfr group (Egfr, Erbb2, Erbb3, Erbb4, Fgfr1, Fgfr2, Fgfr3, Fgfr4, Ngfr, Ntrk1, Ntrk2, Insr, Igf1r, Pdgfra, Pdgfrb, Csf1r, Kit, Flt3, Flt1, Flt4, Kdr, Met, Tek, Epha2, Ret)
* Gna12 -> Rasa2
* Rasa2 -| Hras group
* Sos1/Sos2 --- Grb2
* Sos1/Sos2 -> Hras group
* Grb2 --- Egfr group
* Nf1 -| Hras group
* Rasa1 -| Hras group
* Ptprr group (Ptprr, Ptpn5, Ptpn7, Dusp3) -| Mapk1/Mapk3/127216731 [ERK] (dephosphorylation)
* Dusp1 group (Dusp1, Dusp16, Dusp4, Dusp2, Dusp8, Dusp5, Dusp7, Dusp6, Dusp9, Dusp10) -| Mapk1/Mapk3/127216731 [ERK] (dephosphorylation)
* Ppp3cb group (Ppp3cb, Ppp3ca, Ppp3cc, Ppp3r2, Ppp3r1) dephosphorylates Nfatc1 and Nfatc3
* the complex of Srf + Elk4 + Elk1 => Fos
* Srf --- Elk1; Elk4
* Rac1 group (Rac1, Cdc42, Rac2, Rac3) -> Map3k1; Pak1/Pak2
* Pak1/Pak2 phosphorylates Map3k2/Map3k3
* Map4k4 phosphorylates Map3k1
* Map4k3 phosphorylates Map3k1
* Map3k9/Map3k10/Map3k21 phosphorylates Map2k7
* Map2k7 --- Mapk8ip3
* Map2k7 phosphorylates Mapk9/Mapk10/Mapk8
* Map3k8 phosphorylates Map3k14, Chuk/Ikbkb/Ikbkg, Map2k1 and Map2k2
* Map3k14 ..> Nfkb1 group
* Map3k14 phosphorylates Chuk/Ikbkb/Ikbkg
* Ppm1a -| Map2k3; Map2k6; Map2k7; Map2k4 (dephosphorylation)
* Map2k6 phosphorylates Mapk13 group (Mapk13, Mapk14, Mapk12, Mapk11, 127225455 [P38])
* Mapk13 group phosphorylates Atf2, Elk1, Tp53/127231704 [TP53], Elk4, Ddit3, Max, Mef2c, Mapkapk5, Mapkapk2/Mapkapk3/127216370 [MAPKAPK3], Rps6ka5/Rps6ka4 and Cdc25b
* Rps6ka5/Rps6ka4 phosphorylates Atf4
* Mapkapk2/Mapkapk3/127216370 [MAPKAPK3] phosphorylates Hspb1 and Atf4
* Mapkapk5 phosphorylates Hspb1
* Map2k3 phosphorylates Mapk13 group
* Mapk8ip1 --- Mapk9/Mapk10/Mapk8; Map2k7; Map3k11; Map4k1
* Map4k1 phosphorylates Map3k11
* Map3k11 --- Mapk8ip3
* Map3k11 phosphorylates Map2k7
* Dusp16 group (Dusp16, Dusp4, Dusp2, Dusp8, Dusp5, Dusp7, Dusp9, Dusp10) -| Mapk9/Mapk10/Mapk8; Mapk13 group (dephosphorylation)
* Mecom -| Mapk9/Mapk10/Mapk8
* Tnf -> Tnfrsf1a
* Tnfrsf1a is linked to Tradd (relation type not given)
* Tradd -> Traf2
* Tradd -> Casp3 (indirect effect)
* Casp3 -> Stk4/Stk3; Pak1/Pak2; Map3k1
* Traf2 -> Map4k2; Map3k5; Map3k1; Tab1
* Tab1 -> Map3k7
* Map3k7 phosphorylates Map3k14, Chuk/Ikbkb/Ikbkg, Map2k3, Map2k6 and Nlk
* Map3k5 phosphorylates Map2k3 and Map2k6
* Il1a/Il1b -> Il1r1/Il1rap
* Il1r1/Il1rap -> Myd88
* Myd88 -> Irak1/Irak4
* Irak1/Irak4 -> Traf6 (indirect effect)
* Traf6 --- Tab1
* Faslg -> Fas
* Fas -> Daxx
* Daxx -> Map3k5
* Tgfb1/Tgfb2/Tgfb3 -> Tgfbr2/Tgfbr1
* Tgfbr2/Tgfbr1 -> Daxx
* Lipopolysaccharide -> Cd14
* Cd14 ..> Tab1
* Map3k12/Map3k13 phosphorylates Map2k7
* Map3k20 phosphorylates Map2k7
* Map3k6 phosphorylates Map2k3 and Map2k6
* Akt3/Akt1/Akt2 -| Map3k5; Map2k4 (phosphorylation)
* Ptprr group -| Mapk9/Mapk10/Mapk8; Mapk13 group (dephosphorylation)
* Gadd45b/Gadd45g/Gadd45a -> Map3k4
* Map3k4 -> Map2k3; Map2k6 (phosphorylation)
* Tab2 --- Traf6
* Tab2 -> Map3k7
* Ecsit --- Traf6
* Taok3/Taok1/Taok2 -> Map2k3; Map2k6 (phosphorylation)
* Ppm1b -| Map3k7 (dephosphorylation)
* Ppp5c -| Map3k5 (dephosphorylation)
* Map2k5 phosphorylates Mapk7
* Mapk7 phosphorylates Nr4a1

Genes:
* Casp3 (127220536): caspase-3 [K02187; EC 3.4.22.56]
* Daxx (127224255): death-associated protein 6 [K02308]
* Nfkb1 (127222971): nuclear factor NF-kappa-B p105 subunit isoform X1 [K02580]
* Ngf (127232874): beta-nerve growth factor [K02582]
* Ngfr (127238526): tumor necrosis factor receptor superfamily member 16 [K02583]
* Prkca (127218483): protein kinase C alpha type isoform X1 [K02677; EC 2.7.11.13]
* Hras (127228530): GTPase HRas [K02833]
* Sos1 (127217013): son of sevenless homolog 1 [K03099]
* Sos2 (127230645): son of sevenless homolog 2 isoform X1 [K03099]
* Tnf (127224347): tumor necrosis factor [K03156]
* Tnfrsf1a (127213032): tumor necrosis factor receptor superfamily member 1A [K03158]
* Tradd (127234649): tumor necrosis factor receptor type 1-associated DEATH domain protein [K03171]
* Traf2 (127222603): TNF receptor-associated factor 2 isoform X1 [K03173; EC 2.3.2.27]
* Traf6 (127222196): TNF receptor-associated factor 6 [K03175; EC 2.3.2.27]
* Ntrk1 (127232683): high affinity nerve growth factor receptor [K03176; EC 2.7.10.1]
* 127229890: voltage-dependent calcium channel P/Q type alpha-1A [K04344]
* Prkaca (127229872): cAMP-dependent protein kinase catalytic subunit alpha isoform X1 [K04345; EC 2.7.11.11]
* Prkacb (127229917): cAMP-dependent protein kinase catalytic subunit beta isoform X1 [K04345; EC 2.7.11.11]
* Gna12 (127237273): guanine nucleotide-binding protein subunit alpha-12 [K04346]
* Ppp3cb (127214138): serine/threonine-protein phosphatase 2B catalytic subunit beta isoform isoform X1 [K04348; EC 3.1.3.16]
* Ppp3ca (127222969): protein phosphatase 3 catalytic subunit alpha isoform X1 [K04348; EC 3.1.3.16]
* Ppp3cc (127230207): serine/threonine-protein phosphatase 2B catalytic subunit gamma isoform isoform X1 [K04348; EC 3.1.3.16]
* Rasgrf1 (127238704): Ras-specific guanine nucleotide-releasing factor 1 [K04349]
* Rasgrp1 (127221662): RAS guanyl-releasing protein 1 [K04350]
* Rasa1 (127221044): Ras GTPase-activating protein 1 [K04352]
* Rap1a (127233056): ras-related protein Rap-1A [K04353]
* Bdnf (127221796): brain-derived neurotrophic factor [K04355]
* Ntf3 (127212960): neurotrophin 3 [K04356]
* Egf (127223042): pro-epidermal growth factor [K04357]
* Fgf6 (127212842): fibroblast growth factor 6 [K04358]
* Fgf22 (127216811): fibroblast growth factor 22 [K04358]
* Fgf16 (127218438): fibroblast growth factor 16 [K04358]
* Fgf18 (127219441): fibroblast growth factor 18 isoform X1 [K04358]
* Fgf20 (127220441): fibroblast growth factor 20 [K04358]
* Fgf10 (127221173): fibroblast growth factor 10 [K04358]
* Fgf7 (127221516): fibroblast growth factor 7 isoform X1 [K04358]
* Fgf4 (127227742): fibroblast growth factor 4 [K04358]
* Fgf3 (127227818): fibroblast growth factor 3 [K04358]
* Fgf9 (127230328): fibroblast growth factor 9 [K04358]
* Fgf17 (127230491): fibroblast growth factor 17 [K04358]
* Fgf5 (127232123): fibroblast growth factor 5 [K04358]
* Fgf8 (127233388): fibroblast growth factor 8 [K04358]
* Pdgfa (127237325): platelet-derived growth factor subunit A isoform X1 [K04359]
* Ntrk2 (127229167): BDNF/NT-3 growth factors receptor [K04360; EC 2.7.10.1]
* Egfr (127233970): epidermal growth factor receptor isoform X1 [K04361; EC 2.7.10.1]
* Fgfr1 (127220342): fibroblast growth factor receptor 1 isoform X1 [K04362; EC 2.7.10.1]
* Pdgfra (127232306): platelet-derived growth factor receptor alpha isoform X1 [K04363; EC 2.7.10.1]
* Grb2 (127219174): growth factor receptor-bound protein 2 [K04364]
* Braf (127214235): serine/threonine-protein kinase B-raf [K04365; EC 2.7.11.1]
* Raf1 (127236205): RAF proto-oncogene serine/threonine-protein kinase isoform X1 [K04366; EC 2.7.11.1]
* Map2k1 (127231875): dual specificity mitogen-activated protein kinase kinase 1 isoform X1 [K04368; EC 2.7.12.2]
* Map2k2 (127216563): dual specificity mitogen-activated protein kinase kinase 2 [K04369; EC 2.7.12.2]
* 127216227: ragulator complex protein LAMTOR3 [K04370]
* Lamtor3 (127222963): ragulator complex protein LAMTOR3 [K04370]
* 127216731: mitogen-activated protein kinase 1 [K04371; EC 2.7.11.24]
* Mapk1 (127226948): mitogen-activated protein kinase 1 [K04371; EC 2.7.11.24]
* Mapk3 (127228340): mitogen-activated protein kinase 3 isoform X1 [K04371; EC 2.7.11.24]
* Mknk2 (127216606): MAP kinase-interacting serine/threonine-protein kinase 2 isoform X1 [K04372; EC 2.7.11.1]
* Mknk1 (127225188): MAP kinase-interacting serine/threonine-protein kinase 1 isoform X1 [K04372; EC 2.7.11.1]
* Rps6ka1 (127213392): ribosomal protein S6 kinase alpha-1 isoform X1 [K04373; EC 2.7.11.1]
* Rps6ka3 (127216119): ribosomal protein S6 kinase alpha-3 isoform X1 [K04373; EC 2.7.11.1]
* Rps6ka6 (127226602): ribosomal protein S6 kinase alpha-6 [K04373; EC 2.7.11.1]
* Rps6ka2 (127237637): ribosomal protein S6 kinase alpha-2 isoform X1 [K04373; EC 2.7.11.1]
* Atf4 (127225814): cyclic AMP-dependent transcription factor ATF-4 [K04374]
* Elk1 (127218479): ETS domain-containing protein Elk-1 [K04375]
* Elk4 (127236314): ETS domain-containing protein Elk-4 [K04376]
* Myc (127235215): myc proto-oncogene protein [K04377]
* Srf (127236587): serum response factor [K04378]
* Fos (127230991): protein c-Fos [K04379]
* Mapt (127217676): microtubule-associated protein tau [K04380]
* Stmn1 (127213196): stathmin 1 [K04381]
* Il1a (127221461): interleukin-1 alpha [K04383]
* Il1r1 (127236676): interleukin-1 receptor type 1 [K04386]
* Tgfbr2 (127234956): TGF-beta receptor type-2 isoform X1 [K04388; EC 2.7.11.30]
* Faslg (127223236): tumor necrosis factor ligand superfamily member 6 [K04389]
* Fas (127233374): tumor necrosis factor receptor superfamily member 6 isoform X1 [K04390]
* Cd14 (127235120): monocyte differentiation antigen CD14 [K04391]
* Rac1 (127237270): ras-related C3 botulinum toxin substrate 1 isoform X1 [K04392]
* Cdc42 (127213370): cell division control protein 42 homolog isoform X1 [K04393]
* Gadd45b (127216577): growth arrest and DNA damage-inducible protein GADD45 beta [K04402]
* Gadd45g (127229237): growth arrest and DNA damage-inducible protein GADD45 gamma [K04402]
* Gadd45a (127235581): growth arrest and DNA damage-inducible protein GADD45 alpha [K04402]
* Tab1 (127225789): TGF-beta-activated kinase 1 and MAP3K7-binding protein 1 [K04403]
* Tab2 (127237647): TGF-beta-activated kinase 1 and MAP3K7-binding protein 2 [K04404]
* Ecsit (127231326): evolutionarily conserved signaling intermediate in Toll pathway [K04405]
* Map4k3 (127214883): mitogen-activated protein kinase kinase kinase kinase 3 isoform X1 [K04406; EC 2.7.11.1]
* Map4k4 (127236718): mitogen-activated protein kinase kinase kinase kinase 4 isoform X1 [K04407; EC 2.7.11.1]
* Map4k1 (127238597): mitogen-activated protein kinase kinase kinase kinase 1 isoform X1 [K04408; EC 2.7.11.1]
* Pak1 (127227928): serine/threonine-protein kinase PAK 1 [K04409; EC 2.7.11.1]
* Pak2 (127227067): serine/threonine-protein kinase PAK 2 [K04410; EC 2.7.11.1]
* Stk4 (127223930): serine/threonine-protein kinase 4 [K04411]
* Stk3 (127235366): serine/threonine-protein kinase 3 isoform X1 [K04412]
* Map4k2 (127228733): mitogen-activated protein kinase kinase kinase kinase 2 isoform X1 [K04414; EC 2.7.11.1]
* Map3k8 (127237406): mitogen-activated protein kinase kinase kinase 8 [K04415; EC 2.7.11.25]
* Map3k1 (127221136): mitogen-activated protein kinase kinase kinase 1 [K04416; EC 2.7.11.25]
* Map3k9 (127230939): mitogen-activated protein kinase kinase kinase 9 isoform X1 [K04417; EC 2.7.11.25]
* Map3k10 (127238881): mitogen-activated protein kinase kinase kinase 10 [K04418; EC 2.7.11.25]
* Map3k11 (127228712): mitogen-activated protein kinase kinase kinase 11 [K04419; EC 2.7.11.25]
* Map3k2 (127235127): mitogen-activated protein kinase kinase kinase 2 [K04420; EC 2.7.11.25]
* Map3k3 (127218084): mitogen-activated protein kinase kinase kinase 3 isoform X1 [K04421; EC 2.7.11.25]
* Map3k13 (127226987): mitogen-activated protein kinase kinase kinase 13 [K04422; EC 2.7.11.25]
* Map3k12 (127226145): mitogen-activated protein kinase kinase kinase 12 isoform X1 [K04423; EC 2.7.11.25]
* Map3k20 (127222419): mitogen-activated protein kinase kinase kinase 20 [K04424; EC 2.7.11.25]
* Map3k6 (127225486): mitogen-activated protein kinase kinase kinase 6 isoform X1 [K04425; EC 2.7.11.25]
* Map3k5 (127215051): mitogen-activated protein kinase kinase kinase 5 isoform X1 [K04426; EC 2.7.11.25]
* Map3k7 (127224461): mitogen-activated protein kinase kinase kinase 7 isoform X1 [K04427; EC 2.7.11.25]
* Map3k4 (127237739): mitogen-activated protein kinase kinase kinase 4 [K04428; EC 2.7.11.25]
* Taok3 (127216005): serine/threonine-protein kinase TAO3 [K04429; EC 2.7.11.1]
* Taok1 (127218872): serine/threonine-protein kinase TAO1 [K04429; EC 2.7.11.1]
* Taok2 (127228349): serine/threonine-protein kinase TAO2 isoform X1 [K04429; EC 2.7.11.1]
* Map2k4 (127219129): dual specificity mitogen-activated protein kinase kinase 4 isoform X1 [K04430; EC 2.7.12.2]
* Map2k7 (127237193): dual specificity mitogen-activated protein kinase kinase 7 isoform X1 [K04431; EC 2.7.12.2]
* Map2k3 (127219179): dual specificity mitogen-activated protein kinase kinase 3 [K04432; EC 2.7.12.2]
* Map2k6 (127218712): dual specificity mitogen-activated protein kinase kinase 6 [K04433; EC 2.7.12.2]
* Mapk8ip1 (127222217): mitogen-activated protein kinase 8 interacting protein 1 [K04434]
* Mapk8ip3 (127219530): mitogen-activated protein kinase 8 interacting protein 3 [K04436]
* Flna (127217356): filamin-A [K04437]
* Crk (127218905): adapter molecule crk isoform X1 [K04438]
* Crkl (127226930): crk-like protein [K04438]
* Arrb2 (127219017): beta-arrestin [K04439]
* Arrb1 (127227950): beta-arrestin [K04439]
* Mapk9 (127219360): mitogen-activated protein kinase 9 isoform X1 [K04440; EC 2.7.11.24]
* Mapk10 (127232178): mitogen-activated protein kinase 10 isoform X1 [K04440; EC 2.7.11.24]
* Mapk8 (127235390): mitogen-activated protein kinase 8 isoform X1 [K04440; EC 2.7.11.24]
* Mapk13 (127224210): mitogen-activated protein kinase 13 [K04441; EC 2.7.11.24]
* Mapk14 (127224217): mitogen-activated protein kinase 14 isoform X1 [K04441; EC 2.7.11.24]
* 127225455: mitogen-activated protein kinase 13-like [K04441; EC 2.7.11.24]
* Mapk12 (127225941): mitogen-activated protein kinase 12 isoform X1 [K04441; EC 2.7.11.24]
* Mapk11 (127225942): mitogen-activated protein kinase 11 [K04441; EC 2.7.11.24]
* Mapkapk5 (127216054): MAP kinase-activated protein kinase 5 isoform X1 [K04442; EC 2.7.11.1]
* Mapkapk2 (127236351): MAP kinase-activated protein kinase 2 [K04443; EC 2.7.11.1]
* 127216370: LOW QUALITY PROTEIN: MAP kinase-activated protein kinase 3-like [K04444; EC 2.7.11.1]
* Mapkapk3 (127237091): MAP kinase-activated protein kinase 3 [K04444; EC 2.7.11.1]
* Rps6ka5 (127231066): LOW QUALITY PROTEIN: ribosomal protein S6 kinase alpha-5 [K04445; EC 2.7.11.1]
* Nfatc1 (127235061): nuclear factor of activated T-cells, cytoplasmic 1 isoform X1 [K04446]
* Jun (127224952): transcription factor Jun [K04448]
* Jund (127217209): transcription factor JunD [K04449]
* Atf2 (127222404): cyclic AMP-dependent transcription factor ATF-2 isoform X1 [K04450]
* Tp53 (127219059): cellular tumor antigen p53 isoform X1 [K04451]
* 127231704: cellular tumor antigen p53-like [K04451]
* Ddit3 (127215671): DNA damage-inducible transcript 3 [K04452]
* Max (127230719): Max protein [K04453]
* Mef2c (127220911): MADS-box transcription enhancer factor 2C [K04454]
* Hspb1 (127236964): heat shock protein beta-1 [K04455]
* Akt3 (127223664): RAC-gamma serine/threonine-protein kinase isoform X1 [K04456; EC 2.7.11.1]
* Akt1 (127231187): RAC-alpha serine/threonine-protein kinase [K04456; EC 2.7.11.1]
* Akt2 (127239025): RAC-beta serine/threonine-protein kinase [K04456; EC 2.7.11.1]
* Ppm1a (127230682): protein phosphatase 1A [K04457; EC 3.1.3.16]
* Ptprr (127215740): receptor-type tyrosine-protein phosphatase R [K04458; EC 3.1.3.48]
* Dusp16 (127212968): dual specificity protein phosphatase 16 [K04459; EC 3.1.3.16, 3.1.3.48]
* Dusp4 (127220419): dual specificity protein phosphatase 4 [K04459; EC 3.1.3.16, 3.1.3.48]
* Dusp2 (127221490): dual specificity protein phosphatase 2 [K04459; EC 3.1.3.16, 3.1.3.48]
* Dusp8 (127228556): dual specificity protein phosphatase 8 [K04459; EC 3.1.3.16, 3.1.3.48]
* Dusp5 (127233239): dual specificity protein phosphatase 5 [K04459; EC 3.1.3.16, 3.1.3.48]
* Dusp7 (127237235): dual specificity protein phosphatase 7 [K04459; EC 3.1.3.16, 3.1.3.48]
* Ppp5c (127238550): serine/threonine-protein phosphatase 5 [K04460; EC 3.1.3.16]
* Ppm1b (127214912): protein phosphatase 1B isoform X1 [K04461; EC 3.1.3.16]
* Mecom (127223342): histone-lysine N-methyltransferase MECOM isoform X1 [K04462; EC 2.1.1.367]
* Map2k5 (127231866): dual specificity mitogen-activated protein kinase kinase 5 isoform X1 [K04463; EC 2.7.12.2]
* Mapk7 (127219167): mitogen-activated protein kinase 7 isoform X1 [K04464; EC 2.7.11.24]
* Nr4a1 (127226095): nuclear receptor subfamily 4 group A member 1 [K04465]
* Map3k14 (127216792): mitogen-activated protein kinase kinase kinase 14 [K04466; EC 2.7.11.25]
* Chuk (127233576): inhibitor of nuclear factor kappa-B kinase subunit alpha isoform X1 [K04467; EC 2.7.11.10]
* Nlk (127218831): serine/threonine-protein kinase NLK isoform X1 [K04468; EC 2.7.11.24]
* Nfkb2 (127233275): nuclear factor NF-kappa-B p100 subunit [K04469]
* Il1b (127221462): interleukin-1 beta [K04519]
* Insr (127237189): insulin receptor isoform X1 [K04527; EC 2.7.10.1]
* Tgfbr1 (127224670): TGF-beta receptor type-1 isoform X1 [K04674; EC 2.7.11.30]
* Il1rap (127227021): interleukin-1 receptor accessory protein isoform X1 [K04723]
* Myd88 (127235106): myeloid differentiation primary response protein MyD88 [K04729]
* Irak1 (127217354): interleukin-1 receptor-associated kinase 1 isoform X1 [K04730; EC 2.7.11.1]
* Irak4 (127225991): interleukin-1 receptor-associated kinase 4 [K04733; EC 2.7.11.1]
* Rela (127228707): transcription factor p65 isoform X1 [K04735]
* Cacna1b (127222557): voltage-dependent N-type calcium channel subunit alpha-1B [K04849]
* Cacna1c (127236163): voltage-dependent L-type calcium channel subunit alpha-1C isoform X1 [K04850]
* Cacna1d (127236838): voltage-dependent L-type calcium channel subunit alpha-1D isoform X1 [K04851]
* Cacna1e (127223426): voltage-dependent R-type calcium channel subunit alpha-1E [K04852]
* Cacna1f (127218370): voltage-dependent L-type calcium channel subunit alpha-1F [K04853]
* Cacna1g (127233635): voltage-dependent T-type calcium channel subunit alpha-1G isoform X1 [K04854]
* Cacna1h (127218748): voltage-dependent T-type calcium channel subunit alpha-1H [K04855]
* Cacna1i (127225818): voltage-dependent T-type calcium channel subunit alpha-1I [K04856]
* Cacna1s (127221312): voltage-dependent L-type calcium channel subunit alpha-1S [K04857]
* Cacna2d1 (127214540): voltage-dependent calcium channel alpha-2/delta-1 [K04858]
* 127218679: voltage-dependent calcium channel alpha-2/delta-1 [K04858]
* Cacna2d2 (127237019): voltage-dependent calcium channel alpha-2/delta-2 [K04859]
* 127236843: voltage-dependent calcium channel alpha-2/delta-3 [K04860]
* Cacna2d4 (127236193): voltage-dependent calcium channel alpha-2/delta-4 [K04861]
* Cacnb1 (127215172): voltage-dependent calcium channel beta-1 [K04862]
* Cacnb2 (127237369): voltage-dependent calcium channel beta-2 [K04863]
* Cacnb4 (127222517): voltage-dependent calcium channel beta-4 [K04865]
* Cacng1 (127218522): voltage-dependent calcium channel gamma-1 [K04866]
* Cacng2 (127225739): voltage-dependent calcium channel gamma-2 [K04867]
* Cacng3 (127228297): voltage-dependent calcium channel gamma-3 [K04868]
* Cacng4 (127218500): voltage-dependent calcium channel gamma-4 [K04869]
* Cacng5 (127218511): voltage-dependent calcium channel gamma-5 [K04870]
* Cacng6 (127238405): voltage-dependent calcium channel gamma-6 [K04871]
* Cacng7 (127238734): voltage-dependent calcium channel gamma-7 [K04872]
* Cacng8 (127238766): voltage-dependent calcium channel gamma-8 [K04873]
* Erbb2 (127215359): receptor tyrosine-protein kinase erbB-2 [K05083; EC 2.7.10.1]
* Erbb3 (127215621): receptor tyrosine-protein kinase erbB-3 [K05084; EC 2.7.10.1]
* Erbb4 (127226409): receptor tyrosine-protein kinase erbB-4 [K05085; EC 2.7.10.1]
* Igf1r (127238044): insulin-like growth factor 1 receptor [K05087; EC 2.7.10.1]
* Pdgfrb (127234263): platelet-derived growth factor receptor beta isoform X1 [K05089; EC 2.7.10.1]
* Csf1r (127234180): macrophage colony-stimulating factor 1 receptor isoform X1 [K05090; EC 2.7.10.1]
* Kit (127232399): mast/stem cell growth factor receptor Kit isoform X1 [K05091; EC 2.7.10.1]
* Flt3 (127237147): receptor-type tyrosine-protein kinase FLT3 isoform X1 [K05092; EC 2.7.10.1]
* Fgfr2 (127228434): fibroblast growth factor receptor 2 isoform X1 [K05093; EC 2.7.10.1]
* Fgfr3 (127233728): fibroblast growth factor receptor 3 isoform X1 [K05094; EC 2.7.10.1]
* Fgfr4 (127229199): fibroblast growth factor receptor 4 [K05095; EC 2.7.10.1]
* Flt1 (127237100): vascular endothelial growth factor receptor 1 [K05096; EC 2.7.10.1]
* Flt4 (127219362): vascular endothelial growth factor receptor 3 [K05097; EC 2.7.10.1]
* Kdr (127232486): vascular endothelial growth factor receptor 2 [K05098; EC 2.7.10.1]
* Met (127215335): hepatocyte growth factor receptor [K05099; EC 2.7.10.1]
* Epha2 (127213163): ephrin type-A receptor 2 [K05103; EC 2.7.10.1]
* Tek (127224949): angiopoietin-1 receptor isoform X1 [K05121; EC 2.7.10.1]
* Ret (127236239): proto-oncogene tyrosine-protein kinase receptor Ret [K05126; EC 2.7.10.1]
* Vegfa (127236801): vascular endothelial growth factor A [K05448]
* Vegfd (127218188): vascular endothelial growth factor D isoform X1 [K05449]
* Vegfc (127220558): vascular endothelial growth factor C [K05449]
* Pdgfd (127216911): platelet-derived growth factor D isoform X1 [K05450]
* Pdgfc (127232870): platelet-derived growth factor C [K05450]
* Gdnf (127220624): glial cell line-derived neurotrophic factor [K05452]
* Csf1 (127216878): macrophage colony-stimulating factor 1 isoform X1 [K05453]
* Flt3lg (127213872): fms-related tyrosine kinase 3 ligand [K05454]
* Igf1 (127237898): insulin-like growth factor 1 [K05459]
* Hgf (127214533): hepatocyte growth factor isoform X1 [K05460]
* Kitlg (127237937): kit ligand isoform X1 [K05461]
* Efna2 (127216636): ephrin-A [K05462]
* Efna5 (127226749): ephrin-A [K05462]
* Efna1 (127232636): ephrin-A [K05462]
* Efna3 (127233101): ephrin-A [K05462]
* Efna4 (127233102): ephrin-A [K05462]
* Angpt1 (127235302): angiopoietin 1 [K05465]
* Angpt2 (127220306): angiopoietin-2 [K05466]
* Angpt4 (127228732): angiopoietin 4 [K05467]
* Cdc25b (127221422): M-phase inducer phosphatase 2 [K05866; EC 3.1.3.48]
* Ppp3r2 (127224691): calcineurin subunit B type 2 [K06268]
* Ppp3r1 (127233971): calcineurin subunit B type 1 [K06268]
* Ikbkb (127220313): inhibitor of nuclear factor kappa-B kinase subunit beta isoform X1 [K07209; EC 2.7.11.10]
* Ikbkg (127217362): NF-kappa-B essential modulator isoform X1 [K07210]
* Kras (127213087): GTPase KRas isoform X1 [K07827]
* Nras (127233129): GTPase NRas [K07828]
* Rras (127213862): Ras-related protein R-Ras [K07829]
* Rras2 (127228221): Ras-related protein R-Ras2 [K07830]
* Mras (127237998): Ras-related protein M-Ras [K07831]
* Rap1b (127215719): Ras-related protein Rap-1B [K07836]
* Rac2 (127225755): ras-related C3 botulinum toxin substrate 2 [K07860]
* Rac3 (127220446): ras-related C3 botulinum toxin substrate 3 [K07861]
* Rapgef2 (127232827): rap guanine nucleotide exchange factor 2 isoform X1 [K08018]
* Nf1 (127218818): neurofibromin 1 [K08052]
* Rasa2 (127238259): Ras GTPase-activating protein 2 [K08053]
* Tgfa (127214725): LOW QUALITY PROTEIN: protransforming growth factor alpha [K08774]
* Relb (127238844): transcription factor RelB isoform X1 [K09253]
* Areg (127232330): amphiregulin [K09782]
* Ereg (127232443): epiregulin [K09784]
* Rasgrf2 (127221062): Ras-specific guanine nucleotide-releasing factor 2 [K12326]
* Rasgrp2 (127228740): RAS guanyl-releasing protein 2 [K12361]
* Rasgrp3 (127220138): RAS guanyl-releasing protein 3 [K12362]
* Rasgrp4 (127238435): RAS guanyl-releasing protein 4 [K12363]
* Ntf4 (127213721): neurotrophin 4 [K12457]
* Tgfb1 (127238425): transforming growth factor beta-1 proprotein [K13375]
* Tgfb2 (127223750): transforming growth factor beta-2 proprotein isoform X1 [K13376]
* Tgfb3 (127230997): transforming growth factor beta-3 [K13377]
* Igf2 (127228570): insulin-like growth factor 2 [K13769]
* Pla2g4f (127221598): cytosolic phospholipase A2 zeta [K16342; EC 3.1.1.4]
* Pla2g4d (127221599): LOW QUALITY PROTEIN: cytosolic phospholipase A2 delta [K16342; EC 3.1.1.4]
* Pla2g4e (127221600): cytosolic phospholipase A2 epsilon [K16342; EC 3.1.1.4]
* Pla2g4b (127221603): cytosolic phospholipase A2 beta [K16342; EC 3.1.1.4]
* Pla2g4a (127223392): cytosolic phospholipase A2 isoform X1 [K16342; EC 3.1.1.4]
* Rps6ka4 (127228734): ribosomal protein S6 kinase alpha-4 isoform X1 [K16510; EC 2.7.11.1]
* Vegfb (127228778): vascular endothelial growth factor B isoform X1 [K16858]
* Pgf (127230983): placenta growth factor [K16859]
* Nfatc3 (127234503): nuclear factor of activated T-cells, cytoplasmic 3 isoform X1 [K17333]
* Pdgfb (127225799): platelet-derived growth factor subunit B isoform X1 [K17386]
* Map3k21 (127234600): mitogen-activated protein kinase kinase kinase 21 [K17534; EC 2.7.11.25]
* Dusp3 (127217491): dual specificity protein phosphatase 3 [K17614; EC 3.1.3.16, 3.1.3.48]
* Ptpn5 (127213792): tyrosine-protein phosphatase non-receptor type 5 [K18018; EC 3.1.3.48]
* Ptpn7 (127236451): tyrosine-protein phosphatase non-receptor type 7 isoform X1 [K18019; EC 3.1.3.48]
* Fgf1 (127234192): fibroblast growth factor 1 isoform X1 [K18496]
* Fgf2 (127223306): fibroblast growth factor 2 [K18497]
* Dusp9 (127217334): dual specificity protein phosphatase 9 [K18498; EC 3.1.3.16, 3.1.3.48]
* Prkcb (127228289): protein kinase C beta type [K19662; EC 2.7.11.13]
* Prkcg (127238613): protein kinase C gamma type [K19663; EC 2.7.11.13]
* Dusp10 (127223726): dual specificity protein phosphatase 10 [K20216; EC 3.1.3.16, 3.1.3.48]
* Dusp1 (127219450): dual specificity protein phosphatase 1 [K21278; EC 3.1.3.16, 3.1.3.48]
* Dusp6 (127237935): dual specificity protein phosphatase 6 [K21946; EC 3.1.3.16, 3.1.3.48]
* Fgf23 (127212948): fibroblast growth factor 23 [K22428]
* Fgf21 (127213944): fibroblast growth factor 21 [K22429]
* Fgf19 (127227743): fibroblast growth factor 19 [K22603]
* Nrtn (127216780): neurturin [K25414]
* Artn (127225244): artemin [K25415]
* Pspn (127216791): persephin [K25416]
